Acetyl-CoA biosynthesis in Protaetiibacter larvae

Class: Metabolic intermediate biosynthesis. Proteins placed by automatic annotation (unreviewed entries).

Sub-pathway: acetyl-CoA from acetate
Step 1 of 2: acetate kinase (EC 2.7.2.1). Genes: ackA (FLP23_06555, A0A5C1Y8Y2)
  acetate + ATP = acetyl phosphate + ADP [RHEA:11352]
Step 2 of 2: phosphate acetyltransferase (EC 2.3.1.8). Genes: FLP23_06560 (A0A5C1Y7C5)
  acetyl-CoA + phosphate = acetyl phosphate + CoA [RHEA:19521]
